1,4-dihydroxy-2-naphthoate biosynthesis in Allotamlana fucoidanivorans

Class: Quinol/quinone metabolism. Proteins placed by automatic annotation (unreviewed entries).

Sub-pathway: 1,4-dihydroxy-2-naphthoate from chorismate
Step 2 of 7: 2-succinyl-5-enolpyruvyl-6-hydroxy-3-cyclohexene-1-carboxylic-acid synthase (EC 2.2.1.9). Genes: menD (FGF67_01905, A0A5C4SQ62)
  isochorismate + 2-oxoglutarate + H(+) = 5-enolpyruvoyl-6-hydroxy-2-succinyl-cyclohex-3-ene-1-carboxylate + CO2 [RHEA:25593]
Step 6 of 7: 1,4-dihydroxy-2-naphthoyl-CoA synthase (EC 4.1.3.36). Genes: menB (FGF67_02700, A0A5C4SR55)
  2-succinylbenzoyl-CoA + H(+) = 1,4-dihydroxy-2-naphthoyl-CoA + H2O [RHEA:26562]
